Polypeptide chain elongation in Spiroplasma chrysopicola DF-1

Class: Protein biosynthesis. Proteins placed by automatic annotation (unreviewed entries).

Other members. Genes: efp (SCHRY_v1c04120, R4UAQ7)
